UNC5A
Organism: Equus caballus

Ligands in cell-cell communication lists:
FLRT2: listed by ConnectomeDB2025; inferred from the human pair; PMID 26633812
NTN1: listed by ConnectomeDB2025; inferred from the human pair; PMID 9126742
NTN3: listed by ConnectomeDB2025; inferred from the human pair; PMID 10366627
NTN4: listed by ConnectomeDB2025; inferred from the human pair; PMID 17174565